# Cellular respiration > oxidative phosphorylation > cytochrome c oxidase complex > accessory assembly components > component COX16

Organism: Glycine max
Source: MapMan bin assignment (PLAZA 5.0)

Genes assigned to this bin (2):
- LOC100814113 (uncharacterized LOC100814113)
- LOC100817712 (uncharacterized LOC100817712)

Identifier: 2.4.5.2.4
Parent bin: Cellular respiration > oxidative phosphorylation > cytochrome c oxidase complex > accessory assembly components
